Isoprenoid biosynthesis in Liberibacter crescens BT-1

Genome GCF_000325745.1 (Alphaproteobacteria); 7 of 18 orthologous groups present.

- GpsA, Glycerol-3-phosphate dehydrogenase (COG0240; EC 1.1.1.94): B488_RS03640 (WP_015273172.1, 329 aa)
- PksG, 3-hydroxy-3-methylglutaryl CoA synthase (COG3425; EC 2.3.3.10): B488_RS07325 (WP_244422681.1, 725 aa)
- HMG1, Hydroxymethylglutaryl-CoA reductase (COG1257; EC 1.1.1.34): B488_RS03485 (WP_015273141.1, 346 aa)
- ERG12, Mevalonate kinase (COG1577; EC 2.7.1.36): B488_RS03500 (WP_041771086.1, 316 aa), B488_RS07325 (WP_244422681.1, 725 aa)
- MVD1, Mevalonate pyrophosphate decarboxylase (COG3407; EC 4.1.1.33): B488_RS03505 (WP_244422683.1, 339 aa)
- LldD, Isopentenyl-diphosphate delta-isomerase (COG1304; EC 5.3.3.2): B488_RS03490 (WP_015273142.1, 340 aa)
- IspA, Geranylgeranyl pyrophosphate synthase (COG0142; EC 2.5.1.10): B488_RS00345 (WP_144049220.1, 321 aa)
Not found in this genome: GlpA (COG0578), DAK1 (COG2376), GldA (COG0371), ERG8 (COG3890), Idi (COG1443), Dxr (COG0743), IspD (COG1211), IspE (COG1947), IspF (COG0245), IspG (COG0821), IspH (COG0761)
